Pentose phosphate pathway - Nocardia yunnanensis
KEGG pathway nyu00030
Organism: Nocardia yunnanensis (Prokaryotes > Bacteria > Actinomycetota > Nocardia)
Derived from the reference map by orthology, which does not show that the pathway is active here.
Class: Metabolism > Carbohydrate metabolism

Pentose phosphate pathway (Pentose phosphate cycle) (module M00004, complete in this genome):
(1) beta-D-Glucose 6-phosphate => D-Glucono-1,5-lactone 6-phosphate. beta-D-Glucose 6-phosphate + NADP+ <=> D-Glucono-1,5-lactone 6-phosphate + NADPH + H+ (R02736, EC 1.1.1.363, 1.1.1.49). Catalysed by glucose-6-phosphate 1-dehydrogenase: D7D52_12270. Alternatively: beta-D-Glucose 6-phosphate + NAD+ <=> D-Glucono-1,5-lactone 6-phosphate + NADH + H+ (R10907, EC 1.1.1.363). Catalysed by glucose-6-phosphate 1-dehydrogenase: D7D52_12270.
(2) D-Glucono-1,5-lactone 6-phosphate => 6-Phospho-D-gluconate. D-Glucono-1,5-lactone 6-phosphate + H2O <=> 6-Phospho-D-gluconate (R02035, EC 3.1.1.31). Catalysed by 6-phosphogluconolactonase: pgl (D7D52_12260).
(3) 6-Phospho-D-gluconate => D-Ribulose 5-phosphate. 6-Phospho-D-gluconate + NADP+ <=> D-Ribulose 5-phosphate + CO2 + NADPH + H+ (R01528, EC 1.1.1.44). Catalysed by 6-phosphogluconate dehydrogenase: gnd (D7D52_21435), gndA (D7D52_36205). Alternatively: 6-Phospho-D-gluconate + NAD+ <=> D-Ribulose 5-phosphate + CO2 + NADH + H+ (R10221, EC 1.1.1.343). Catalysed by 6-phosphogluconate dehydrogenase: gnd, gndA.
(4) D-Ribulose 5-phosphate <=> D-Xylulose 5-phosphate (R01529, EC 5.1.3.1). Catalysed by ribulose-phosphate 3-epimerase: rpe (D7D52_11980).
(5) From the product of step 3: D-Ribulose 5-phosphate <=> D-Ribose 5-phosphate. D-Ribose 5-phosphate <=> D-Ribulose 5-phosphate (R01056, EC 5.3.1.6). Catalysed by ribose 5-phosphate isomerase B: D7D52_26810, D7D52_27025.
(6) D-Ribose 5-phosphate + D-Xylulose 5-phosphate <=> Sedoheptulose 7-phosphate + D-Glyceraldehyde 3-phosphate. Sedoheptulose 7-phosphate + D-Glyceraldehyde 3-phosphate <=> D-Ribose 5-phosphate + D-Xylulose 5-phosphate (R01641, EC 2.2.1.1). Catalysed by transketolase: D7D52_12280.
(7) Sedoheptulose 7-phosphate + D-Glyceraldehyde 3-phosphate <=> D-Erythrose 4-phosphate + D-Fructose 6-phosphate (R08575, EC 2.2.1.2). Catalysed by transaldolase: tal (D7D52_12275).
(8) D-Erythrose 4-phosphate + D-Xylulose 5-phosphate <=> D-Fructose 6-phosphate + D-Glyceraldehyde 3-phosphate. D-Fructose 6-phosphate + D-Glyceraldehyde 3-phosphate <=> D-Erythrose 4-phosphate + D-Xylulose 5-phosphate (R01067, EC 2.2.1.1). Catalysed by transketolase: D7D52_12280.
(9) D-Fructose 6-phosphate <=> alpha-D-Glucose 6-phosphate. alpha-D-Glucose 6-phosphate <=> D-Fructose 6-phosphate (R13199, EC 5.3.1.9). Catalysed by glucose-6-phosphate isomerase: D7D52_03125.
(10) alpha-D-Glucose 6-phosphate <=> beta-D-Glucose 6-phosphate (R02739, EC 5.3.1.9). Catalysed by glucose-6-phosphate isomerase: D7D52_03125.

Formaldehyde assimilation, ribulose monophosphate pathway (module M00345, partly present):
(1) D-Ribulose 5-phosphate + Formaldehyde <=> D-arabino-Hex-3-ulose 6-phosphate. Reaction R05338. No gene is listed for this step.
(2) D-arabino-Hex-3-ulose 6-phosphate <=> D-Fructose 6-phosphate. Reaction R05339. No gene is listed for this step.
(3) D-Fructose 6-phosphate => D-Fructose 1,6-bisphosphate. ATP + D-Fructose 6-phosphate <=> ADP + D-Fructose 1,6-bisphosphate (R00756, EC 2.7.1.11). Catalysed by ATP-dependent phosphofructokinase / diphosphate-dependent phosphofructokinase: D7D52_08735.
(4) D-Fructose 1,6-bisphosphate <=> D-Glyceraldehyde 3-phosphate. D-Fructose 1,6-bisphosphate <=> Glycerone phosphate + D-Glyceraldehyde 3-phosphate (R01068, EC 4.1.2.13). Catalysed by fructose-bisphosphate aldolase, class II: D7D52_10465, D7D52_31270.

Further reactions:
* 2-Dehydro-3-deoxy-6-phospho-D-gluconate <=> D-Glyceraldehyde 3-phosphate + Pyruvate (R05605, EC 4.1.2.14). Catalysed by 2-dehydro-3-deoxyphosphogluconate aldolase / (4S)-4-hydroxy-2-oxoglutarate aldolase: eda (D7D52_22505), D7D52_27740.
* D-Ribose 5-phosphate <=> 5-Phospho-alpha-D-ribose 1-diphosphate. ATP + D-Ribose 5-phosphate <=> AMP + 5-Phospho-alpha-D-ribose 1-diphosphate (R01049, EC 2.7.6.1). Catalysed by ribose-phosphate pyrophosphokinase: D7D52_02380.
* 2-Dehydro-3-deoxy-D-gluconate => 2-Dehydro-3-deoxy-6-phospho-D-gluconate. ATP + 2-Dehydro-3-deoxy-D-gluconate <=> ADP + 2-Dehydro-3-deoxy-6-phospho-D-gluconate (R01541, EC 2.7.1.45). Catalysed by 2-dehydro-3-deoxygluconokinase: D7D52_22490, D7D52_27735.
* D-Xylulose 5-phosphate => D-Glyceraldehyde 3-phosphate. D-Xylulose 5-phosphate + Orthophosphate <=> Acetyl phosphate + D-Glyceraldehyde 3-phosphate + H2O (R01621, EC 4.1.2.9). Catalysed by xylulose-5-phosphate/fructose-6-phosphate phosphoketolase: D7D52_20720.
* D-Fructose 6-phosphate <=> D-Fructose 1,6-bisphosphate. Diphosphate + D-Fructose 6-phosphate <=> Orthophosphate + D-Fructose 1,6-bisphosphate (R00764, EC 2.7.1.90). Catalysed by ATP-dependent phosphofructokinase / diphosphate-dependent phosphofructokinase: D7D52_08735.
* D-Fructose 1,6-bisphosphate => D-Fructose 6-phosphate. D-Fructose 1,6-bisphosphate + H2O <=> D-Fructose 6-phosphate + Orthophosphate (R00762, EC 3.1.3.11). Catalysed by fructose-1,6-bisphosphatase II: glpX (D7D52_01610); fructose-1,6-bisphosphatase I: D7D52_24365.
* alpha-D-Glucose 6-phosphate <=> beta-D-Fructose 6-phosphate (R02740, EC 5.3.1.9). Catalysed by glucose-6-phosphate isomerase: D7D52_03125.
* D-Gluconic acid => 6-Phospho-D-gluconate. ATP + D-Gluconic acid <=> ADP + 6-Phospho-D-gluconate (R01737, EC 2.7.1.12). Catalysed by gluconokinase: D7D52_27650.
* D-Ribose <=> D-Ribose 5-phosphate. ATP + D-Ribose <=> ADP + D-Ribose 5-phosphate (R01051, EC 2.7.1.15). Catalysed by ribokinase: D7D52_09460, D7D52_20130.
* alpha-D-Ribose 1-phosphate <=> D-Ribose 5-phosphate (R01057, EC 5.4.2.2). Catalysed by phosphoglucomutase: D7D52_32735.
* 2-Deoxy-D-ribose 5-phosphate <=> D-Glyceraldehyde 3-phosphate. 2-Deoxy-D-ribose 5-phosphate <=> D-Glyceraldehyde 3-phosphate + Acetaldehyde (R01066, EC 4.1.2.4). Catalysed by deoxyribose-phosphate aldolase: D7D52_06135.
* Deoxyribose <=> 2-Deoxy-D-ribose 5-phosphate. 2-Deoxy-D-ribose 5-phosphate + ADP <=> Deoxyribose + ATP (R02750, EC 2.7.1.15). Catalysed by ribokinase: D7D52_09460, D7D52_20130.

Modules complete in this genome:
* Pentose phosphate pathway (Pentose phosphate cycle) (M00004)
* PRPP biosynthesis, ribose-5P => PRPP (M00005)
* Pentose phosphate pathway, oxidative phase, glucose-6P => ribulose-5P (M00006)
* Pentose phosphate pathway, non-oxidative phase, fructose-6P => ribose-5P (M00007)
